AMP biosynthesis via salvage pathway in Leptospira weilii str. UI 13098

Class: Purine metabolism. Proteins placed by automatic annotation (unreviewed entries).

Sub-pathway: AMP from ADP
Step 1 of 1: adenylate kinase (EC 2.7.4.3). Genes: adk (LEP1GSC108_4734, M6QN04)
  AMP + ATP = 2 ADP [RHEA:12973]

Sub-pathway: AMP from adenine
Step 1 of 1: adenine phosphoribosyltransferase (EC 2.4.2.7). Genes: apt (LEP1GSC108_3940, M6QK04)
  AMP + diphosphate = 5-phospho-alpha-D-ribose 1-diphosphate + adenine [RHEA:16609]
